# Xylene degradation - Sphingopyxis fribergensis
KEGG pathway sphk00622
Organism: Sphingopyxis fribergensis (Prokaryotes > Bacteria > Alphaproteobacteria > Sphingopyxis)
Genes are placed on KEGG's reference pathway by orthology. The organism may not use every step.
Class: Metabolism > Xenobiotics biodegradation and metabolism

## Reactions
- 4-Methylbenzyl alcohol => p-Tolualdehyde. 4-Methylbenzyl alcohol + NAD+ <=> p-Tolualdehyde + NADH + H+ (R05282, EC 1.1.1.90). Catalysed by aryl-alcohol dehydrogenase: xylB (SKP52_00965).
- 2-Methylbenzyl alcohol => 2-Methylbenzaldehyde. 2-Methylbenzyl alcohol + NAD+ <=> 2-Methylbenzaldehyde + NADH + H+ (R05348, EC 1.1.1.90). Catalysed by aryl-alcohol dehydrogenase: xylB.
- 3-Methylbenzyl alcohol => 3-Methylbenzaldehyde. 3-Methylbenzyl alcohol + NAD+ <=> 3-Methylbenzaldehyde + NADH + H+ (R05347, EC 1.1.1.90). Catalysed by aryl-alcohol dehydrogenase: xylB.
- 2-Hydroxy-2,4-pentadienoate => 4-Hydroxy-2-oxopentanoate. 2-Hydroxy-2,4-pentadienoate + H2O <=> 4-Hydroxy-2-oxopentanoate (R02601, EC 4.2.1.80). Catalysed by 2-keto-4-pentenoate hydratase: mhpD (SKP52_00925), SKP52_19500, SKP52_04210.
- 4-Hydroxy-2-oxopentanoate => Pyruvate + Acetaldehyde. Acetaldehyde + Pyruvate <=> 4-Hydroxy-2-oxopentanoate (R00750, EC 4.1.3.39). Catalysed by 4-hydroxy 2-oxovalerate aldolase: SKP52_00935.
- Acetaldehyde <=> Acetyl-CoA. Acetaldehyde + CoA + NAD+ <=> Acetyl-CoA + NADH + H+ (R00228, EC 1.2.1.10). Catalysed by acetaldehyde dehydrogenase: SKP52_00930.
- 2-Hydroxy-5-methyl-cis,cis-muconate <=> 2-Oxo-5-methyl-cis-muconate (R05389, EC 5.3.2.6). Catalysed by 4-oxalocrotonate tautomerase: SKP52_01155, SKP52_19160.
